5-deoxystrigol biosynthesis

Organism: Cucumis melo
Source: MuskmelonCyc enzyme list, placed on PMN pathways by enzyme name (computationally predicted pathway/genome database)

Reaction steps:
1. β-carotene <=> 9-cis-β-carotene (EC 5.2.1.14; RXN-13641)
   enzyme: beta-carotene isomerase, encoded by MELO3C013771.2, MELO3C015917.2, MELO3C014318.2
2. 9-cis-β-carotene + dioxygen => 9-cis-10'-apo-β-carotenal + β-ionone (EC 1.13.11.68; RXN-13642)
   enzyme: 9-cis-beta-carotene 9',10'-cleavage dioxygenase, encoded by MELO3C022291.2
3. 9-cis-10'-apo-β-carotenal + 2 dioxygen => carlactone + (2E,4E,6E)-7-hydroxy-4-methylhepta-2,4,6-trienal (EC 1.13.11.69; RXN-13643)
   no enzyme is linked to this step in the database
4. carlactone + dioxygen + an oxidized electron carrier => carlactone carboxylate + a reduced two electron carrier + H+ (RXN-13644)
   no enzyme is linked to this step in the database
5. carlactone carboxylate + an oxidized electron carrier + H+ => (+)-5-deoxystrigol + a reduced two electron carrier (RXN-13645)
   no enzyme is linked to this step in the database

Genes (4): MELO3C013771.2, MELO3C015917.2, MELO3C014318.2, CCD7

Identifier: PWY-7101
Pathway class: Plant Hormone Biosynthesis
Linked pathways: β-carotene -> β-carotene biosynthesis
Evidence in the reference record: computational

Summary (from the reference record of this pathway):
General Background Strigolactones are plant hormones that stimulate the branching and growth of symbiotic arbuscular mycorrhizal fungi, but inhibit plant shoot branching. They promote the probability of establishment of a symbiotic association between the plant and the fungi. The first strigolactone ((+)-strigol) was described from Gossypium hirsutum (cotton) infected by the root parasitic weeds Striga (witchweed) (hence the name). It has been shown that the seeds of the parasites germinated only if they were exposed to stimulant molecules present in the root exudate of the host. Although the nature of strigol was not understood at the time, it was observed that it was active at hormonal levels [PMID 17780042]. Discovery of additional strigolactones from other plants followed, such as sorgolactone from Sorghum bicolor, alectrol from Vigna unguiculata and (+)-orobanchol from Trifolium pratense (red clover). The real purpose of strigolactones, which was understood 40 years after the discovery of strigol, is to promote the formation of symbiotic associations known as arbuscular mycorrhiza, which consist of close interaction between the plants roots and Glomeromycota fungi [PMID 15944706, 16574693]. Arbuscular mycorrhiza, which are found in more than 80% of higher plant species, are one of the most ancient symbioses of land plants. The fungi acquire and deliver nutrients to the plants, which in return provide the fungi with carbohydrates produced by photosynthesis [PMID 15944687]. The lactones induce extensive hyphal branching in germinating spores of the fungi, which increases the chance of contact with the root and subsequently infecting it. The branching phenomenon has been known for more than 30 years before the identity of the chemical signal that promotes it has been traced to strigolactone. Since strigolactones are very labile and active at concentrations as low as picomolar, they are active only in close proximity to potential host roots, ensuring successful interaction between the fungi and the roots. About This Pathway Although the involvement of several dioxygenases in the pathway has been found earlier, full understanding of the earlier steps of the pathway leading to strigolactones biosynthesis was obtained only in 2012 [PMID 22422982]. The first committed step is catalyzed by a β-carotene isomerase, which converts the all-trans version of β-carotene to 9-cis-β-carotene. A dioxygenase, encoded by the CCD7 gene, cleaves this molecule between the 10' and 9' positions, producing 9-cis-10'-apo-β-carotenal (and releasing β-ionone). The key enzyme of the pathway, encoded by the CCD8 gene, catalyzes a complex reaction that involves the incorporation of two oxygen molecules and complete rearrangement, resulting in carlactone, a precursor of strigolactones that already contains some of the important structural features [PMID 22422982]. While the later steps of the pathway are not known yet, it has been proposed that only two additional steps may be necessary to obtain the synthesis of (+)-5-deoxystrigol [PMID 22422982].
